A KEGG organism pathway
Organism: Rhodococcus oxybenzonivorans (Prokaryotes > Bacteria > Actinomycetota > Rhodococcus)
Projected from a reference pathway through KEGG orthologs, so not all of it need apply to this organism.
Only part of this genome's gene assignments is listed here.

Interactions and regulation (reference wiring, genes placed by orthology)
  CBI38_13680 [penP]/CBI38_13690 [penP] inhibits beta-Lactam antibiotics.
  beta-Lactam antibiotics inhibits CBI38_12415 [ftsI].
  beta-Lactam antibiotics indirectly activates CBI38_03315 [oppA] group (CBI38_03315 [oppA], CBI38_03320 [oppB], CBI38_03325 [oppC], CBI38_03330 [oppF]).
  CBI38_03315 [oppA] group indirectly activates CBI38_25335 [nagZ].

Genes
  CBI38_25335: beta-glucosidase [K01207; EC 3.2.1.52]
  CBI38_12415: cell division protein FtsI [K03587; EC 3.4.16.4]
  CBI38_03330: ABC transporter ATP-binding protein [K10823, K15583]
  CBI38_03315: ABC transporter substrate-binding protein [K15580]
  CBI38_03320: ABC transporter permease [K15581]
  CBI38_03325: peptide ABC transporter permease [K15582]
  CBI38_13680: class A beta-lactamase [K17836; EC 3.5.2.6]
  CBI38_13690: serine hydrolase [K17836; EC 3.5.2.6]

This pathway is beta-Lactam resistance - Rhodococcus oxybenzonivorans.
KEGG pathway roz01501
Class: Human Diseases > Drug resistance: antimicrobial

Modules complete in this genome
  beta-Lactam resistance, Bla system (M00627)
